AMP biosynthesis via de novo pathway in Tenebrionibacter intestinalis

Class: Purine metabolism. Proteins placed by automatic annotation (unreviewed entries).

Sub-pathway: AMP from IMP
Step 1 of 2: adenylosuccinate synthase (EC 6.3.4.4). Genes: purA (JJB97_11720, A0A8K0XWY4)
  IMP + L-aspartate + GTP = N(6)-(1,2-dicarboxyethyl)-AMP + GDP + phosphate + 2 H(+) [RHEA:15753]
Step 2 of 2: adenylosuccinate lyase (EC 4.3.2.2). Genes: purB (JJB97_02345, A0A8K0V2J4)
  N(6)-(1,2-dicarboxyethyl)-AMP = fumarate + AMP [RHEA:16853]
  (2S)-2-[5-amino-1-(5-phospho-beta-D-ribosyl)imidazole-4-carboxamido]succinate = 5-amino-1-(5-phospho-beta-D-ribosyl)imidazole-4-carboxamide + fumarate [RHEA:23920]
